# Glycerolipid metabolism - Onion yellows phytoplasma OY-M
KEGG pathway poy00561
Organism: Onion yellows phytoplasma OY-M (Prokaryotes > Bacteria > Mycoplasmatota > Phytoplasma)
Projected from a reference pathway through KEGG orthologs, so not all of it need apply to this organism.
Class: Metabolism > Lipid metabolism

[Reactions]
1-Acyl-sn-glycerol 3-phosphate => Phosphatidate. Phosphatidate + CoA <=> 1-Acyl-sn-glycerol 3-phosphate + Acyl-CoA (R02241, EC 2.3.1.51). Catalysed by 1-acyl-sn-glycerol-3-phosphate acyltransferase: plsC (PAM_295).
Acyl phosphate + sn-Glycerol 3-phosphate => 1-Acyl-sn-glycerol 3-phosphate. Acyl phosphate + sn-Glycerol 3-phosphate <=> 1-Acyl-sn-glycerol 3-phosphate + Orthophosphate (R12241, EC 2.3.1.275). Catalysed by acyl phosphate:glycerol-3-phosphate acyltransferase: PAM_436.
1,2-Diacyl-sn-glycerol => 1,2-Diacyl-3-alpha-D-glucosyl-sn-glycerol. UDP-glucose + 1,2-Diacyl-sn-glycerol <=> UDP + 1,2-Diacyl-3-alpha-D-glucosyl-sn-glycerol (R10850, EC 2.4.1.337). Catalysed by 1,2-diacylglycerol 3-alpha-glucosyltransferase: rfaG (PAM_008).
Acyl-[acyl-carrier protein] => Acyl phosphate. Acyl-[acyl-carrier protein] + Orthophosphate <=> Acyl phosphate + Acyl-carrier protein (R12240, EC 2.3.1.274). Catalysed by phosphate acyltransferase: plsX (PAM_607).
